Ribosome biogenesis in eukaryotes - Macrobrachium nipponense (oriental river prawn)
KEGG pathway mnz03008
Organism: Macrobrachium nipponense (oriental river prawn) (Eukaryotes > Animals > other Arthropods > Crustaceans)
The steps and any description are KEGG's general ones. This genome's genes are matched to them by orthology.
Class: Genetic Information Processing > Translation

[Genes]
  CkIIbeta (135221968): casein kinase II subunit beta isoform X1 [K03115]
  CkIIalpha (135221973): casein kinase II subunit alpha isoform X1 [K03097; EC 2.7.11.1]
  Mat89Ba (135224527): nucleolar protein 6-like [K14544]
  135203141: ribosomal RNA-processing protein 7 homolog A-like [K14545]
  135221058: WD repeat-containing protein 43-like [K14546]
  l(3)72Dn (135215432): U3 small nucleolar RNA-associated protein 4 homolog [K14548]
  135209204: U3 small nucleolar RNA-associated protein 15 homolog [K14549]
  135207214: HEAT repeat-containing protein 1-like [K14550]
  l(2)05287 (135197731): WD repeat-containing protein 75-like [K14552]
  wcd (135199027): U3 small nucleolar RNA-associated protein 18 homolog [K14553]
  135223601: WD repeat-containing protein 36-like [K14554]
  135203776: transducin beta-like protein 3 [K14555]
  135219951: WD repeat-containing protein 3-like [K14556]
  135195086: LOW QUALITY PROTEIN: periodic tryptophan protein 2 homolog [K14558]
  135208762: U3 small nucleolar ribonucleoprotein protein MPP10-like [K14559]
  135207307: U3 small nucleolar ribonucleoprotein protein IMP3-like [K14560]
  135226412: U3 small nucleolar ribonucleoprotein protein IMP4-like [K14561]
  135206050: LOW QUALITY PROTEIN: rRNA 2'-O-methyltransferase fibrillarin-like [K14563; EC 2.1.1.-]
  135206051: rRNA 2'-O-methyltransferase fibrillarin-like [K14563; EC 2.1.1.-]
  Nop56 (135197722): nucleolar protein 56-like isoform X1 [K14564]
  nop5 (135224718): nucleolar protein 58-like [K14565]
  hoip (135224743): NHP2-like protein 1 [K12845]
  Nop60B (135227055): H/ACA ribonucleoprotein complex subunit 4-like [K11131; EC 5.4.99.-]
  NHP2 (135212433): H/ACA ribonucleoprotein complex subunit 2-like protein [K11129]
  135203535: probable H/ACA ribonucleoprotein complex subunit 1 [K11128]
  Bka (135203732): rRNA-processing protein FCF1 homolog [K14566]
  drosha (135203651): ribonuclease 3-like [K03685; EC 3.1.26.3]
  135223831: ribosomal RNA small subunit methyltransferase NEP1-like [K14568; EC 2.1.1.260]
  135209615: ribosome biogenesis protein BMS1 homolog [K14569]
  l(1)G0020 (135218377): RNA cytidine acetyltransferase-like isoform X1 [K14521; EC 2.3.1.-]
  135218788: RNA cytidine acetyltransferase-like [K14521; EC 2.3.1.-]
  Rtc1 (135225165): RNA 3'-terminal phosphate cyclase-like protein [K11108]
  Pop1 (135205517): ribonucleases P/MRP protein subunit POP1-like [K01164; EC 3.1.26.5]
  Pop4 (135196253): ribonuclease P protein subunit p29-like isoform X1 [K03538; EC 3.1.26.5]
  Pop5 (135227168): ribonuclease P/MRP protein subunit POP5-like [K03537; EC 3.1.26.5]
  Rpp25 (135224254): DNA/RNA-binding protein ALBA2-like [K14525; EC 3.1.26.5]
  135208515: ribonuclease P protein subunit p20-like [K14527; EC 3.1.26.5]
  135216360: ribonuclease P protein subunit p40-like [K14530; EC 3.1.26.5]
  135216837: ribonuclease P protein subunit p40-like [K14530; EC 3.1.26.5]
  135206035: putative exonuclease GOR [K14570; EC 3.1.-.-]
  135207351: LOW QUALITY PROTEIN: putative exonuclease GOR [K14570; EC 3.1.-.-]
  Rexo5 (135221872): RNA exonuclease 5-like isoform X1 [K14570; EC 3.1.-.-]
  135208542: putative exonuclease GOR [K14570; EC 3.1.-.-]
  135221963: oligoribonuclease, mitochondrial-like [K13288; EC 3.1.-.-]
  135222474: LOW QUALITY PROTEIN: oligoribonuclease, mitochondrial-like [K13288; EC 3.1.-.-]
  135194883: 5'-3' exoribonuclease 1-like isoform X1 [K12618; EC 3.1.13.-]
  Rat1 (135219580): 5'-3' exoribonuclease 2 homolog [K12619; EC 3.1.13.-]
  135205074: LOW QUALITY PROTEIN: GTP-binding protein 4-like [K06943]
  135205076: GTP-binding protein 4-like [K06943]
  Ns2 (135210879): uncharacterized protein LOC135210879 [K14537]
  Ns1 (135201782): guanine nucleotide-binding protein-like 3 homolog [K14538]
  135217317: LOW QUALITY PROTEIN: midasin-like [K14572]
  135205497: RNA-binding protein 28-like [K14573]
  135215226: RNA-binding protein NOB1-like [K11883]
  135217341: uncharacterized protein LOC135217341 [K07936]
  135218398: LOW QUALITY PROTEIN: GTP-binding nuclear protein Ran-like [K07936]
  135218438: LOW QUALITY PROTEIN: GTP-binding nuclear protein Ran-like [K07936]
  emb (135218615): LOW QUALITY PROTEIN: exportin-1-like [K14290]
  Nmd3 (135206166): 60S ribosomal export protein NMD3-like [K07562]
  135220640: nuclear RNA export factor 1-like [K14284]
  135209626: nuclear RNA export factor 1-like [K14284]
  Nxt1 (135210281): NTF2-related export protein-like isoform X1 [K14285]
  eIF6 (135194941): eukaryotic translation initiation factor 6-like [K03264]
  Sbds (135227068): ribosome maturation protein SBDS-like [K14574]
  135225612: elongation factor-like GTPase 1 isoform X1 [K14536; EC 3.6.5.-]
  Ns3 (135194852): large subunit GTPase 1 homolog [K14539; EC 3.6.1.-]
  135214550: LOW QUALITY PROTEIN: uncharacterized protein LOC135214550 [K14575]
  Ak6 (135201797): adenylate kinase isoenzyme 6-like [K18532; EC 2.7.4.3]
  135203229: serine/threonine-protein kinase RIO1-like [K07178; EC 2.7.11.1]
  RIOK2 (135205802): uncharacterized protein LOC135205802 [K07179; EC 2.7.11.1]
